L-leucine biosynthesis

Organism: Kalanchoe fedtschenkoi
Source: KfedtschenkoiCyc enzyme list, placed on PMN pathways by enzyme name (computationally predicted pathway/genome database)

Reactions in order:
1. acetyl-CoA + 3-methyl-2-oxobutanoate + H2O => (2S)-2-isopropylmalate + coenzyme A + H+ (EC 2.3.3.13; 2-ISOPROPYLMALATESYN-RXN)
   enzyme: 2-isopropylmalate synthase, encoded by Kaladp0081s0023, Kaladp0046s0079, Kaladp0044s0007, Kaladp0044s0008, Kaladp0044s0010
2. (2S)-2-isopropylmalate <=> 2-isopropylmaleate + H2O (EC 4.2.1.33; 3-ISOPROPYLMALISOM-RXN)
   enzyme: (2S)-2-isopropylmalate hydro-lyase (2-isopropylmaleate-forming), encoded by Kaladp0048s0958, Kaladp0081s0235, Kaladp0418s0004
3. 2-isopropylmaleate + H2O <=> (2R,3S)-3-isopropylmalate (EC 4.2.1.33; RXN-8991)
   enzyme: 3-isopropylmalate dehydratase, encoded by Kaladp0048s0958, Kaladp0081s0235, Kaladp0418s0004
4. (2R,3S)-3-isopropylmalate + NAD+ => (2S)-2-isopropyl-3-oxosuccinate + NADH + H+ (EC 1.1.1.85; 3-ISOPROPYLMALDEHYDROG-RXN)
   enzyme: 3-isopropylmalate dehydrogenase, encoded by Kaladp0042s0391
5. H+ + (2S)-2-isopropyl-3-oxosuccinate => 4-methyl-2-oxopentanoate + CO2 (RXN-7800; spontaneous)
6. L-glutamate + 4-methyl-2-oxopentanoate <=> L-leucine + 2-oxoglutarate (EC 2.6.1.6, 2.6.1.42; BRANCHED-CHAINAMINOTRANSFERLEU-RXN)
   enzyme: leucine transaminase, encoded by Kaladp0098s0126, Kaladp1295s0032, Kaladp0011s1174, Kaladp0022s0029, Kaladp0015s0130, Kaladp0050s0147, Kaladp0071s0404

Genes (16): Kaladp0081s0023, Kaladp0046s0079, Kaladp0044s0007, Kaladp0044s0008, Kaladp0044s0010, Kaladp0048s0958, Kaladp0081s0235, Kaladp0418s0004, Kaladp0042s0391, Kaladp0098s0126, Kaladp1295s0032, Kaladp0011s1174, Kaladp0022s0029, Kaladp0015s0130, Kaladp0050s0147, Kaladp0071s0404

Identifier: LEUSYN-PWY
Pathway class: L-leucine Biosynthesis
Part of: superpathway of branched chain amino acid biosynthesis
Linked pathways: 3-methyl-2-oxobutanoate -> L-valine biosynthesis
Evidence in the reference record: experimental

Summary (from the reference record of this pathway):
All three branched-chain amino acids, leucine, isoleucine and valine, are essential amino acids, which human and animals must obtain from their diet. The biosynthesis pathways in plants are largely inferred from microbial pathways. Valine and leucine are both derived from pyruvate. Their biosynthesis shares the same initial steps. On the other hand, isoleucine is derived from threonine. However, the isoleucine biosynthesis pathway is almost parallel to valine biosynthesis, except for its first step which involves a threonine deaminase. These two pathways share four common enzymes, each enzyme has dual substrate specificity. Many steps in the branched-chain amino acid biosynthesis pathways are commercially significant targets for herbicides. They include threonine deaminase, acetolactate synthase, and ketol-acid reductoisomerase. This pathway occurs in plastids.
